# External stimuli response > light > red/far red light

Organism: Sequoiadendron giganteum
Source: MapMan bin assignment (PLAZA 5.0)

External stimuli response > light > red/far red light > phytochrome photoreceptor (PHY) (5):
SEGI_05279, SEGI_13677, SEGI_24582, SEGI_27942, SEGI_40054

External stimuli response > light > red/far red light > PHY-A translocation regulator (FHY1/FHL) (1):
SEGI_35450

External stimuli response > light > red/far red light > substrate adaptor module of CUL4-DDB1 ubiquitin ligase complex (2):
SEGI_04250, SEGI_23822

External stimuli response > light > red/far red light > substrate adaptor of  phytochrome signalling SCF ubiquitin ligase (EID1) (1):
SEGI_05916

External stimuli response > light > red/far red light > phytochrome-mediated agravitropism (3):
SEGI_13699, SEGI_02960, SEGI_09110

Identifier: 26.1.1
Parent bin: External stimuli response > light
Child terms with annotated genes: External stimuli response > light > red/far red light > phytochrome photoreceptor (PHY) (5); External stimuli response > light > red/far red light > PHY-A translocation regulator (FHY1/FHL) (1); External stimuli response > light > red/far red light > substrate adaptor module of CUL4-DDB1 ubiquitin ligase complex (2); External stimuli response > light > red/far red light > substrate adaptor of  phytochrome signalling SCF ubiquitin ligase (EID1) (1); External stimuli response > light > red/far red light > phytochrome-mediated agravitropism (3)
